KBase model GCF_000014005.1: One carbon pool by folate
Organism: Candidatus Koribacter versatilis Ellin345
5 reactions and 2 genes.
The model file names no subsystems; reactions are grouped by the subsystem or pathway that their identifiers have in BiGG, VMH, KEGG or MetaCyc, so a group may be only a fragment of its pathway.

1. 5-methyltetrahydrofolate:NADP+ oxidoreductase (rxn00910_c0), EC 1.5.1.20
   NADP + 5-Methyltetrahydrofolate <-> NADPH + H+ + 5-10-Methylenetetrahydrofolate  (cytosol)
   Genes: ACID345_RS17710

2. 5,10-methylenetetrahydrofolate:NADP+ oxidoreductase (rxn00907_c0), EC 1.5.1.5
   NADP + 5-10-Methylenetetrahydrofolate <-> NADPH + 5-10-Methenyltetrahydrofolate  (cytosol)
   Genes: ACID345_RS23000

3. 5,10-Methenyltetrahydrofolate 5-hydrolase(decyclizing) (rxn01211_c0), EC 3.5.4.9
   H2O + 5-10-Methenyltetrahydrofolate <-> H+ + 10-Formyltetrahydrofolate  (cytosol)
   Genes: ACID345_RS23000

4. 5-methyltetrahydrofolate:NAD+ oxidoreductase (rxn04954_c0), EC 1.5.1.20
   NAD + 5-Methyltetrahydrofolate <-> NADH + H+ + 5-10-Methylenetetrahydrofolate  (cytosol)
   Genes: ACID345_RS17710

5. 5,6,7,8-Tetrahydrofolate:NADP+ oxidoreductase (rxn00686_c0), EC 1.5.1.3
   NADPH + H+ + Dihydrofolate -> NADP + Tetrahydrofolate  (cytosol)

Genes: ACID345_RS17710, ACID345_RS23000